Organism: Daucus carota
Source: MapMan bin assignment (PLAZA 5.0)

Maturase (1):
DCAR_032465

CPTH factor (2):
DCAR_011348, DCAR_023192

Factor (1):
DCAR_019326

Factor (1):
DCAR_020462

Ribonuclease (2):
DCAR_010834, DCAR_021470

Helicase (1):
DCAR_007115

Basal factor (1):
DCAR_008657

Basal factor (2):
DCAR_001877 DCAR_032154

Factor (1):
DCAR_018383

Factor (1):
DCAR_020026

Factor (1):
DCAR_025905

CRS2-CAF factor complexes (3):
DCAR_015906, DCAR_024456, DCAR_024698

MapMan bin: RNA processing > organelle machinery > pre-mRNA splicing > plastidial RNA splicing > group-II intron splicing
Identifier: 16.11.4.1.1
Parent bin: RNA processing > organelle machinery > pre-mRNA splicing > plastidial RNA splicing
Child terms with annotated genes: RNA processing > organelle machinery > pre-mRNA splicing > plastidial RNA splicing > group-II intron splicing > maturase (MatK) (1); RNA processing > organelle machinery > pre-mRNA splicing > plastidial RNA splicing > group-II intron splicing > cPTH splicing factor (2); RNA processing > organelle machinery > pre-mRNA splicing > plastidial RNA splicing > group-II intron splicing > splicing factor (WSL4) (1); RNA processing > organelle machinery > pre-mRNA splicing > plastidial RNA splicing > group-II intron splicing > splicing factor (PBF2) (1); RNA processing > organelle machinery > pre-mRNA splicing > plastidial RNA splicing > group-II intron splicing > ribonuclease (RNC1) (2); RNA processing > organelle machinery > pre-mRNA splicing > plastidial RNA splicing > group-II intron splicing > RNA helicase (ISE2) (1); RNA processing > organelle machinery > pre-mRNA splicing > plastidial RNA splicing > group-II intron splicing > basal splicing factor (WTF1) (1); RNA processing > organelle machinery > pre-mRNA splicing > plastidial RNA splicing > group-II intron splicing > basal splicing factor (RH3) (2); RNA processing > organelle machinery > pre-mRNA splicing > plastidial RNA splicing > group-II intron splicing > splicing factor (mTERF4) (1); RNA processing > organelle machinery > pre-mRNA splicing > plastidial RNA splicing > group-II intron splicing > splicing factor (THA8) (1); RNA processing > organelle machinery > pre-mRNA splicing > plastidial RNA splicing > group-II intron splicing > splicing factor (CRS1) (1); RNA processing > organelle machinery > pre-mRNA splicing > plastidial RNA splicing > group-II intron splicing > CRS2-CAF splicing factor complexes (3)
